Phosphatidylcholine biosynthesis in Trichophyton equinum CBS 127.97

Class: Phospholipid metabolism. Proteins placed by automatic annotation (unreviewed entries).

Member: phosphatidylethanolamine N-methyltransferase (EC 2.1.1.17). Genes: TEQG_04781 (F2PV55)
  a 1,2-diacyl-sn-glycero-3-phosphoethanolamine + S-adenosyl-L-methionine = a 1,2-diacyl-sn-glycero-3-phospho-N-methylethanolamine + S-adenosyl-L-homocysteine + H(+) [RHEA:11164]
Member: phosphatidyl-N-methylethanolamine N-methyltransferase (EC 2.1.1.71). Genes: TEQG_05740 (F2PXX7)
  a 1,2-diacyl-sn-glycero-3-phospho-N-methylethanolamine + S-adenosyl-L-methionine = a 1,2-diacyl-sn-glycero-3-phospho-N,N-dimethylethanolamine + S-adenosyl-L-homocysteine + H(+) [RHEA:32735]
  a 1,2-diacyl-sn-glycero-3-phospho-N,N-dimethylethanolamine + S-adenosyl-L-methionine = a 1,2-diacyl-sn-glycero-3-phosphocholine + S-adenosyl-L-homocysteine + H(+) [RHEA:32739]
